# Protein translocation > nucleus > nucleocytoplasmic transport > cargo receptor activities > transport karyopherin (XPO5)

Organism: Cucumis sativus L.
Source: MapMan bin assignment (PLAZA 5.0)

Genes assigned to this bin (1):
- CsaV3_2G004460

Identifier: 23.5.1.2.13
Parent bin: Protein translocation > nucleus > nucleocytoplasmic transport > cargo receptor activities
